# Monobactam biosynthesis - Pseudarthrobacter chlorophenolicus
KEGG pathway ach00261
Organism: Pseudarthrobacter chlorophenolicus (Prokaryotes > Bacteria > Actinomycetota > Pseudarthrobacter)
Derived from the reference map by orthology, which does not show that the pathway is active here.
Class: Metabolism > Biosynthesis of other secondary metabolites

## Reactions
L-4-Hydroxyphenylglycine + L-Arginine + L-Serine => Nocardicin G. 5 ATP + 3 L-4-Hydroxyphenylglycine + L-Arginine + L-Serine + H2O <=> 5 AMP + 5 Diphosphate + Nocardicin G + L-4-Hydroxyphenylglycyl-L-arginine (R10880). Catalysed by MbtH protein: Achl_1745.
L-Aspartate => 4-Phospho-L-aspartate. ATP + L-Aspartate <=> ADP + 4-Phospho-L-aspartate (R00480, EC 2.7.2.4). Catalysed by aspartate kinase: Achl_0689.
Sulfate => Adenylyl sulfate. ATP + Sulfate <=> Diphosphate + Adenylyl sulfate (R00529, EC 2.7.7.4). Catalysed by sulfate adenylyltransferase subunit 1: Achl_2817; sulfate adenylyltransferase subunit 2: Achl_2818.
Pyruvate + L-Aspartate 4-semialdehyde => (2S,4S)-4-Hydroxy-2,3,4,5-tetrahydrodipicolinate. L-Aspartate 4-semialdehyde + Pyruvate <=> (2S,4S)-4-Hydroxy-2,3,4,5-tetrahydrodipicolinate + H2O (R10147, EC 4.3.3.7). Catalysed by 4-hydroxy-tetrahydrodipicolinate synthase: Achl_1454, Achl_3308, Achl_3377, Achl_3391, Achl_3586.
(2S,4S)-4-Hydroxy-2,3,4,5-tetrahydrodipicolinate => 2,3,4,5-Tetrahydrodipicolinate. 2,3,4,5-Tetrahydrodipicolinate + NAD+ + H2O <=> (2S,4S)-4-Hydroxy-2,3,4,5-tetrahydrodipicolinate + NADH + H+ (R04198, EC 1.17.1.8). Catalysed by 4-hydroxy-tetrahydrodipicolinate reductase: Achl_1450.
(2S,4S)-4-Hydroxy-2,3,4,5-tetrahydrodipicolinate => 2,3,4,5-Tetrahydrodipicolinate. 2,3,4,5-Tetrahydrodipicolinate + NADP+ + H2O <=> (2S,4S)-4-Hydroxy-2,3,4,5-tetrahydrodipicolinate + NADPH + H+ (R04199, EC 1.17.1.8). Catalysed by 4-hydroxy-tetrahydrodipicolinate reductase: Achl_1450.

## Other genes on the map
Achl_2733: aspartate-semialdehyde dehydrogenase [K00133; EC 1.2.1.11]
